DNA replication - Conchiformibius steedae
KEGG pathway cste03030
Organism: Conchiformibius steedae (Prokaryotes > Bacteria > Betaproteobacteria > Conchiformibius)
Projected from a reference pathway through KEGG orthologs, so not all of it need apply to this organism.
Only part of this genome's gene assignments is listed here.
Class: Genetic Information Processing > Replication and repair

## Genes
* ligA (H3L98_03195): NAD-dependent DNA ligase LigA [K01972; EC 6.5.1.2]
* dnaB (H3L98_06365): replicative DNA helicase [K02314; EC 5.6.2.3]
* H3L98_09955: DNA primase [K02316; EC 2.7.7.101]
* polA (H3L98_02170): DNA polymerase I [K02335; EC 2.7.7.7]
* dnaE (H3L98_03680): DNA polymerase III subunit alpha [K02337; EC 2.7.7.7]
* H3L98_00345: DNA polymerase III subunit beta [K02338; EC 2.7.7.7]
* H3L98_06825: DNA polymerase III subunit delta [K02340; EC 2.7.7.7]
* holB (H3L98_07040): DNA polymerase III subunit delta' [K02341; EC 2.7.7.7]
* H3L98_02100: 3'-5' exonuclease [K02342; EC 2.7.7.7]
* dnaQ (H3L98_03315): DNA polymerase III subunit epsilon [K02342; EC 2.7.7.7]
* H3L98_06465: 3'-5' exonuclease [K02342; EC 2.7.7.7]
* dnaX (H3L98_06735): DNA polymerase III subunit gamma/tau [K02343; EC 2.7.7.7]
* rnhA (H3L98_08985): ribonuclease HI [K03469; EC 3.1.26.4]
* rnhB (H3L98_01450): ribonuclease HII [K03470; EC 3.1.26.4]
